Fatty acid biosynthesis in Kribbella italica

Class: Lipid metabolism. Proteins placed by automatic annotation (unreviewed entries).

Member: beta-ketoacyl-[acyl-carrier-protein] synthase III (EC 2.3.1.180). Genes: fabH (HDA39_005256, A0A7W9JAD0), fabH (HDA39_000647, A0A7W9MSH8)
  malonyl-[ACP] + acetyl-CoA + H(+) = 3-oxobutanoyl-[ACP] + CO2 + CoA [RHEA:12080]
Member: 3-oxoacyl-[acyl-carrier-protein] reductase (EC 1.1.1.100). Genes: HDA39_001493 (A0A7W9J3P0)
  a (3R)-hydroxyacyl-[ACP] + NADP(+) = a 3-oxoacyl-[ACP] + NADPH + H(+) [RHEA:17397]
Member: beta-ketoacyl-[acyl-carrier-protein] synthase I (EC 2.3.1.41); beta-ketoacyl-[acyl-carrier-protein] synthase II (EC 2.3.1.179). Genes: HDA39_000645 (A0A7W9MRQ8)
  a fatty acyl-[ACP] + malonyl-[ACP] + H(+) = a 3-oxoacyl-[ACP] + holo-[ACP] + CO2 [RHEA:22836]
  (9Z)-hexadecenoyl-[ACP] + malonyl-[ACP] + H(+) = 3-oxo-(11Z)-octadecenoyl-[ACP] + holo-[ACP] + CO2 [RHEA:55040]
Other members. Genes: acpP (HDA39_000646, A0A7W9MS88)
